A KEGG organism pathway
Organism: Lactobacillus acidophilus La-14 (Prokaryotes > Bacteria > Bacilli > Lactobacillus)
The steps and any description are KEGG's general ones. This genome's genes are matched to them by orthology.

Reactions:
  NADPH + Glutathione disulfide => NADP+ + Glutathione. 2 Glutathione + NADP+ <=> Glutathione disulfide + NADPH + H+ (R00115, EC 1.8.1.7). Catalysed by glutathione reductase (NADPH): LA14_1120.
  Cys-Gly => Glycine + L-Cysteine. Cys-Gly + H2O <=> L-Cysteine + Glycine (R00899, EC 3.4.11.2). Catalysed by aminopeptidase N: LA14_1840.
  R-S-Cysteinylglycine => S-Substituted L-cysteine + Glycine. R-S-Cysteinylglycine + H2O <=> S-Substituted L-cysteine + Glycine (R04951, EC 3.4.11.2). Catalysed by aminopeptidase N: LA14_1840.
  NADP+ => NADPH. 6-Phospho-D-gluconate + NADP+ <=> D-Ribulose 5-phosphate + CO2 + NADPH + H+ (R01528, EC 1.1.1.44). Catalysed by 6-phosphogluconate dehydrogenase: LA14_1961.
  NADP+ => NADPH. beta-D-Glucose 6-phosphate + NADP+ <=> D-Glucono-1,5-lactone 6-phosphate + NADPH + H+ (R02736, EC 1.1.1.363, 1.1.1.49). Catalysed by glucose-6-phosphate 1-dehydrogenase: LA14_0408.
  L-Ornithine => Putrescine. L-Ornithine <=> Putrescine + CO2 (R00670, EC 4.1.1.17). Catalysed by ornithine decarboxylase: LA14_1011.

This pathway is Glutathione metabolism - Lactobacillus acidophilus La-14.
KEGG pathway lad00480
Class: Metabolism > Metabolism of other amino acids
